Pyruvate metabolism - Agrobacterium larrymoorei
KEGG pathway alf00620
Organism: Agrobacterium larrymoorei (Prokaryotes > Bacteria > Alphaproteobacteria > Agrobacterium)
Genes are placed on KEGG's reference pathway by orthology. The organism may not use every step.
Class: Metabolism > Carbohydrate metabolism

Pyruvate oxidation, pyruvate => acetyl-CoA (module M00307, complete in this genome)
1) Pyruvate + Thiamin diphosphate => 2-(alpha-Hydroxyethyl)thiamine diphosphate. Pyruvate + Thiamin diphosphate <=> 2-(alpha-Hydroxyethyl)thiamine diphosphate + CO2 (R00014, EC 1.2.4.1). Catalysed by pyruvate dehydrogenase E1 component subunit alpha: pdhA (CFBP5473_07760); pyruvate dehydrogenase E1 component subunit beta: CFBP5473_07765.
2) 2-(alpha-Hydroxyethyl)thiamine diphosphate + Enzyme N6-(lipoyl)lysine <=> [Dihydrolipoyllysine-residue acetyltransferase] S-acetyldihydrolipoyllysine + Thiamin diphosphate (R03270, EC 1.2.4.1). Catalysed by pyruvate dehydrogenase E1 component subunit alpha: pdhA; pyruvate dehydrogenase E1 component subunit beta: CFBP5473_07765.
3) [Dihydrolipoyllysine-residue acetyltransferase] S-acetyldihydrolipoyllysine <=> Acetyl-CoA + Enzyme N6-(dihydrolipoyl)lysine. Acetyl-CoA + Enzyme N6-(dihydrolipoyl)lysine <=> CoA + [Dihydrolipoyllysine-residue acetyltransferase] S-acetyldihydrolipoyllysine (R02569, EC 2.3.1.12). Catalysed by pyruvate dehydrogenase E2 component (dihydrolipoyllysine-residue acetyltransferase): CFBP5473_07770.
  Alternative to steps 1-3: Pyruvate => Acetyl-CoA. Pyruvate + CoA + NAD+ <=> Acetyl-CoA + CO2 + NADH + H+ (R00209, EC 1.2.1.104). Catalysed by pyruvate dehydrogenase E1 component subunit alpha: pdhA; pyruvate dehydrogenase E1 component subunit beta: CFBP5473_07765; dihydrolipoyl dehydrogenase: CFBP5473_02245, lpdA (CFBP5473_18020), lpdA (CFBP5473_07780); pyruvate dehydrogenase E2 component (dihydrolipoyllysine-residue acetyltransferase): CFBP5473_07770.
4) Enzyme N6-(dihydrolipoyl)lysine <=> Enzyme N6-(lipoyl)lysine. Enzyme N6-(dihydrolipoyl)lysine + NAD+ <=> Enzyme N6-(lipoyl)lysine + NADH + H+ (R07618, EC 1.8.1.4). Catalysed by dihydrolipoyl dehydrogenase: CFBP5473_02245, lpdA.

CAM (Crassulacean acid metabolism), light (module M00169, complete in this genome)
1) (S)-Malate <=> Pyruvate + CO2. (S)-Malate + NADP+ <=> Pyruvate + CO2 + NADPH + H+ (R00216, EC 1.1.1.40). Catalysed by malate dehydrogenase (oxaloacetate-decarboxylating)(NADP+): CFBP5473_08555, CFBP5473_17520.
2) Pyruvate <=> Phosphoenolpyruvate. ATP + Pyruvate + Orthophosphate <=> AMP + Phosphoenolpyruvate + Diphosphate (R00206, EC 2.7.9.1). Catalysed by pyruvate, orthophosphate dikinase: CFBP5473_11620.

Further reactions
  Oxaloacetate <=> (S)-Malate. (S)-Malate + NAD+ <=> Oxaloacetate + NADH + H+ (R00342, EC 1.1.1.37). Catalysed by malate dehydrogenase: mdh (CFBP5473_02210).
  Phosphoenolpyruvate => Pyruvate. ATP + Pyruvate <=> ADP + Phosphoenolpyruvate (R00200, EC 2.7.1.40). Catalysed by pyruvate kinase: pyk (CFBP5473_03250).
  Acetate <=> Acetyl adenylate. ATP + Acetate <=> Diphosphate + Acetyl adenylate (R00316, EC 6.2.1.1). Catalysed by acetyl-CoA synthetase: acs (CFBP5473_01745).
  Acetyl adenylate <=> Acetyl-CoA. Acetyl adenylate + CoA <=> AMP + Acetyl-CoA (R00236, EC 6.2.1.1). Catalysed by acetyl-CoA synthetase: acs.
  Acetyl-CoA => Acetoacetyl-CoA. 2 Acetyl-CoA <=> CoA + Acetoacetyl-CoA (R00238, EC 2.3.1.9). Catalysed by acetyl-CoA C-acetyltransferase: CFBP5473_01540, CFBP5473_13455, CFBP5473_19620.
  Acetyl-CoA => (S)-Malate. (S)-Malate + CoA <=> Acetyl-CoA + H2O + Glyoxylate (R00472, EC 2.3.3.9). Catalysed by malate synthase: CFBP5473_01000.
  Pyruvate => Oxaloacetate. ATP + Pyruvate + HCO3- <=> ADP + Orthophosphate + Oxaloacetate (R00344, EC 6.4.1.1). Catalysed by pyruvate carboxylase: pyc (CFBP5473_01765).
  Acetyl-CoA => Malonyl-CoA. ATP + Acetyl-CoA + HCO3- <=> ADP + Orthophosphate + Malonyl-CoA (R00742, EC 6.4.1.2). Catalysed by acetyl-CoA carboxylase, biotin carboxylase subunit: accC (CFBP5473_08915), CFBP5473_21650; acetyl-CoA carboxylase carboxyl transferase subunit alpha: CFBP5473_18205; acetyl-CoA carboxylase carboxyl transferase subunit beta: CFBP5473_01130; acetyl-CoA carboxylase biotin carboxyl carrier protein: CFBP5473_08910, CFBP5473_21645; acetyl-CoA/propionyl-CoA/long-chain acyl-CoA carboxylase, biotin carboxylase, biotin carboxyl carrier protein: CFBP5473_15480.
  Acetyl-CoA => alpha-Isopropylmalate. alpha-Isopropylmalate + CoA <=> Acetyl-CoA + 3-Methyl-2-oxobutanoic acid + H2O (R01213, EC 2.3.3.13). Catalysed by 2-isopropylmalate synthase: leuA (CFBP5473_04600).
  (R)-Lactate => Pyruvate. (R)-Lactate + 2 Ferricytochrome c <=> Pyruvate + 2 Ferrocytochrome c + 2 H+ (R00197, EC 1.1.2.4). Catalysed by D-lactate dehydrogenase (cytochrome): CFBP5473_05745.
  Oxaloacetate <=> Phosphoenolpyruvate. ATP + Oxaloacetate <=> ADP + Phosphoenolpyruvate + CO2 (R00341, EC 4.1.1.49). Catalysed by phosphoenolpyruvate carboxykinase (ATP): CFBP5473_01060.
  Phosphoenolpyruvate => Pyruvate. Nucleoside triphosphate + Pyruvate <=> NDP + Phosphoenolpyruvate (R02320, EC 2.7.1.40). Catalysed by pyruvate kinase: pyk.
  (S)-Malate <=> Fumarate. (S)-Malate <=> Fumarate + H2O (R01082, EC 4.2.1.2). Catalysed by fumarate hydratase, class II: fumC (CFBP5473_07000).
  (S)-Malate <=> Oxaloacetate. (S)-Malate + FAD <=> Oxaloacetate + FADH2 (R01257, EC 1.1.5.4). Catalysed by malate dehydrogenase (quinone): mqo (CFBP5473_11580).
  (S)-Lactate => Pyruvate. (S)-Lactate + 2 Ferricytochrome c <=> Pyruvate + 2 Ferrocytochrome c + 2 H+ (R00196, EC 1.1.2.3). Catalysed by L-lactate dehydrogenase (cytochrome): CFBP5473_03840.
  Ethanol <=> Acetaldehyde. Ethanol + NADP+ <=> Acetaldehyde + NADPH + H+ (R00746, EC 1.1.1.2). Catalysed by alcohol dehydrogenase (NADP+): CFBP5473_05940, CFBP5473_23290.
  Acetaldehyde <=> Acetate. Acetaldehyde + NAD+ + H2O <=> Acetate + NADH + H+ (R00710, EC 1.2.1.3). Catalysed by aldehyde dehydrogenase (NAD+): CFBP5473_24455.
  Acetaldehyde <=> Acetate. Acetaldehyde + NADP+ + H2O <=> Acetate + NADPH + H+ (R00711, EC 1.2.1.-). Catalysed by aldehyde dehydrogenase: CFBP5473_04840.
  Ethanol <=> Acetaldehyde. Ethanol + NAD+ <=> Acetaldehyde + NADH + H+ (R00754, EC 1.1.1.1). Catalysed by S-(hydroxymethyl)glutathione dehydrogenase / alcohol dehydrogenase: CFBP5473_05210.
  (R)-S-Lactoylglutathione => (R)-Lactate. (R)-S-Lactoylglutathione + H2O <=> Glutathione + (R)-Lactate (R01736, EC 3.1.2.6). Catalysed by hydroxyacylglutathione hydrolase: CFBP5473_04925, gloB (CFBP5473_20055).
  (R)-Lactaldehyde <=> Methylglyoxal. (R)-Lactaldehyde + NAD+ <=> Methylglyoxal + NADH + H+ (R02527, EC 1.1.1.79). Catalysed by glyoxylate/hydroxypyruvate reductase: CFBP5473_17625.
  (R)-S-Lactoylglutathione <=> Methylglyoxal. (R)-S-Lactoylglutathione <=> Glutathione + Methylglyoxal (R02530, EC 4.4.1.5). Catalysed by lactoylglutathione lyase: CFBP5473_03740, gloA (CFBP5473_08195).

Modules complete in this genome
  Pyruvate oxidation, pyruvate => acetyl-CoA (M00307)
  CAM (Crassulacean acid metabolism), light (M00169)
